Organism: Asparagus officinalis
Source: MapMan bin assignment (PLAZA 5.0)

Genes assigned to this bin (3):
- evm.TU.AsparagusV1_05.340.V1.1
- evm.TU.AsparagusV1_07.186.V1.1
- evm.TU.AsparagusV1_08.3523.V1.1

MapMan bin: Cellular respiration > glycolysis > cytosolic glycolysis > triose-phosphate isomerase
Identifier: 2.1.1.3
Parent bin: Cellular respiration > glycolysis > cytosolic glycolysis
